MapMan bin: RNA biosynthesis > RNA polymerase II-dependent transcription > transcription co-activation > MEDIATOR complex > regulatory kinase module > component CycC
Species: Hordeum vulgare
Database: MapMan bin assignment (PLAZA 5.0)
Identifier: 15.3.4.4.4.4
Parent bin: RNA biosynthesis > RNA polymerase II-dependent transcription > transcription co-activation > MEDIATOR complex > regulatory kinase module

Genes assigned to this bin (2):
- Horvu_MOREX_5H01G443400
- Horvu_MOREX_6H01G528100
